A KEGG organism pathway
Organism: Ephemeroptericola cinctiostellae (Prokaryotes > Bacteria > Betaproteobacteria > Ephemeroptericola)
The steps and any description are KEGG's general ones. This genome's genes are matched to them by orthology.

Reactions:
- L-Tyrosine => L-Tyrosyl-tRNA(Tyr). ATP + L-Tyrosine + tRNA(Tyr) <=> AMP + Diphosphate + L-Tyrosyl-tRNA(Tyr) (R02918, EC 6.1.1.1). Catalysed by tyrosyl-tRNA synthetase: tyrS (DTO96_100972).
- L-Alanine => L-Alanyl-tRNA. ATP + L-Alanine + tRNA(Ala) <=> AMP + Diphosphate + L-Alanyl-tRNA (R03038, EC 6.1.1.7). Catalysed by alanyl-tRNA synthetase: alaS (DTO96_102075).
- L-Arginine => L-Arginyl-tRNA(Arg). ATP + L-Arginine + tRNA(Arg) <=> AMP + Diphosphate + L-Arginyl-tRNA(Arg) (R03646, EC 6.1.1.19). Catalysed by arginyl-tRNA synthetase: argS (DTO96_100467).
- L-Asparaginyl-tRNA(Asn) => L-Aspartyl-tRNA(Asn). L-Asparaginyl-tRNA(Asn) + L-Glutamate + Orthophosphate + ADP <=> L-Aspartyl-tRNA(Asn) + L-Glutamine + ATP + H2O (R04212, EC 6.3.5.6). Catalysed by aspartyl-tRNA(Asn)/glutamyl-tRNA(Gln) amidotransferase subunit A: gatA (DTO96_100202); aspartyl-tRNA(Asn)/glutamyl-tRNA(Gln) amidotransferase subunit B: gatB (DTO96_100205); aspartyl-tRNA(Asn)/glutamyl-tRNA(Gln) amidotransferase subunit C: gatC (DTO96_100201).
- L-Cysteine => L-Cysteinyl-tRNA(Cys). ATP + L-Cysteine + tRNA(Cys) <=> AMP + Diphosphate + L-Cysteinyl-tRNA(Cys) (R03650, EC 6.1.1.16). Catalysed by cysteinyl-tRNA synthetase: cysS (DTO96_101339).
- L-Glutamine => Glutaminyl-tRNA. ATP + L-Glutamine + tRNA(Gln) <=> AMP + Diphosphate + Glutaminyl-tRNA (R03652, EC 6.1.1.18). Catalysed by glutaminyl-tRNA synthetase: glnS (DTO96_102483).
- Glutaminyl-tRNA => L-Glutamyl-tRNA(Gln). Glutaminyl-tRNA + L-Glutamate + Orthophosphate + ADP <=> L-Glutamyl-tRNA(Gln) + L-Glutamine + ATP + H2O (R03905, EC 6.3.5.7). Catalysed by aspartyl-tRNA(Asn)/glutamyl-tRNA(Gln) amidotransferase subunit A: gatA; aspartyl-tRNA(Asn)/glutamyl-tRNA(Gln) amidotransferase subunit B: gatB; aspartyl-tRNA(Asn)/glutamyl-tRNA(Gln) amidotransferase subunit C: gatC.
- Glycine => Glycyl-tRNA(Gly). ATP + Glycine + tRNA(Gly) <=> AMP + Diphosphate + Glycyl-tRNA(Gly) (R03654, EC 6.1.1.14). Catalysed by glycyl-tRNA synthetase alpha chain: glyQ (DTO96_102121); glycyl-tRNA synthetase beta chain: glyS (DTO96_102352).
- L-Histidine => L-Histidyl-tRNA(His). ATP + L-Histidine + tRNA(His) <=> AMP + Diphosphate + L-Histidyl-tRNA(His) (R03655, EC 6.1.1.21). Catalysed by histidyl-tRNA synthetase: hisS (DTO96_101120).
- L-Isoleucine => L-Isoleucyl-tRNA(Ile). ATP + L-Isoleucine + tRNA(Ile) <=> AMP + Diphosphate + L-Isoleucyl-tRNA(Ile) (R03656, EC 6.1.1.5). Catalysed by isoleucyl-tRNA synthetase: ileS (DTO96_101544).
- L-Leucine => L-Leucyl-tRNA. ATP + L-Leucine + tRNA(Leu) <=> AMP + Diphosphate + L-Leucyl-tRNA (R03657, EC 6.1.1.4). Catalysed by leucyl-tRNA synthetase: leuS (DTO96_101295).
- L-Lysine => L-Lysyl-tRNA. ATP + L-Lysine + tRNA(Lys) <=> AMP + Diphosphate + L-Lysyl-tRNA (R03658, EC 6.1.1.6). Catalysed by lysyl-tRNA synthetase, class II: lysS (DTO96_101546).
- L-Methionine => L-Methionyl-tRNA. ATP + L-Methionine + tRNA(Met) <=> AMP + Diphosphate + L-Methionyl-tRNA (R03659, EC 6.1.1.10). Catalysed by methionyl-tRNA synthetase: metG (DTO96_100325).
- L-Methionyl-tRNA + 10-Formyltetrahydrofolate <=> Tetrahydrofolate + N-Formylmethionyl-tRNA (R03940, EC 2.1.2.9). Catalysed by methionyl-tRNA formyltransferase: fmt (DTO96_100395).
- L-Phenylalanine => L-Phenylalanyl-tRNA(Phe). ATP + L-Phenylalanine + tRNA(Phe) <=> AMP + Diphosphate + L-Phenylalanyl-tRNA(Phe) (R03660, EC 6.1.1.20). Catalysed by phenylalanyl-tRNA synthetase alpha chain: pheS (DTO96_100991); phenylalanyl-tRNA synthetase beta chain: pheT (DTO96_100993).
- L-Proline => L-Prolyl-tRNA(Pro). ATP + L-Proline + tRNA(Pro) <=> AMP + Diphosphate + L-Prolyl-tRNA(Pro) (R03661, EC 6.1.1.15). Catalysed by prolyl-tRNA synthetase: proS (DTO96_100846).
- L-Serine => L-Seryl-tRNA(Ser). ATP + L-Serine + tRNA(Ser) <=> AMP + Diphosphate + L-Seryl-tRNA(Ser) (R03662, EC 6.1.1.11). Catalysed by seryl-tRNA synthetase: serS (DTO96_101527).
- L-Threonine => L-Threonyl-tRNA(Thr). ATP + L-Threonine + tRNA(Thr) <=> AMP + Diphosphate + L-Threonyl-tRNA(Thr) (R03663, EC 6.1.1.3). Catalysed by threonyl-tRNA synthetase: thrS (DTO96_100987).
- L-Tryptophan => L-Tryptophanyl-tRNA(Trp). ATP + L-Tryptophan + tRNA(Trp) <=> AMP + Diphosphate + L-Tryptophanyl-tRNA(Trp) (R03664, EC 6.1.1.2). Catalysed by tryptophanyl-tRNA synthetase: trpS (DTO96_101539).
- L-Valine => L-Valyl-tRNA(Val). ATP + L-Valine + tRNA(Val) <=> AMP + Diphosphate + L-Valyl-tRNA(Val) (R03665, EC 6.1.1.9). Catalysed by valyl-tRNA synthetase: valS (DTO96_102042).
- L-Aspartate => L-Aspartyl-tRNA(Asp). tRNA(Asp) + L-Aspartate + ATP <=> L-Aspartyl-tRNA(Asp) + Diphosphate + AMP (R05577, EC 6.1.1.12). Catalysed by aspartyl-tRNA synthetase: aspS (DTO96_102037).
- L-Glutamate => L-Glutamyl-tRNA(Glu). tRNA(Glu) + L-Glutamate + ATP <=> L-Glutamyl-tRNA(Glu) + Diphosphate + AMP (R05578, EC 6.1.1.17). Catalysed by glutamyl-tRNA synthetase: gltX (DTO96_101652).
- L-Serine => L-Seryl-tRNA(Sec). ATP + L-Serine + tRNA(Sec) <=> AMP + Diphosphate + L-Seryl-tRNA(Sec) (R08218, EC 6.1.1.11). Catalysed by seryl-tRNA synthetase: serS.

Other genes on the map:
- DTO96_100029: tRNA-Ala [K14218]
- DTO96_100617: tRNA-Ala [K14218]
- DTO96_100884: tRNA-Ala [K14218]
- DTO96_101528: tRNA-Ala [K14218]
- DTO96_101933: tRNA-Ala [K14218]
- DTO96_100006: tRNA-Arg [K14219]
- DTO96_100769: tRNA-Arg [K14219]
- DTO96_100852: tRNA-Arg [K14219]
- DTO96_101774: tRNA-Arg [K14219]
- DTO96_100155: tRNA-Asn [K14220]
- DTO96_101007: tRNA-Asp [K14221]
- DTO96_101009: tRNA-Asp [K14221]
- DTO96_102106: tRNA-Cys [K14222]
- DTO96_100230: tRNA-Gln [K14223]
- DTO96_101529: tRNA-Glu [K14224]
- DTO96_101530: tRNA-Glu [K14224]
- DTO96_101531: tRNA-Glu [K14224]
- DTO96_100132: tRNA-Gly [K14225]
- DTO96_101436: tRNA-Gly [K14225]
- DTO96_102107: tRNA-Gly [K14225]
- DTO96_102108: tRNA-Gly [K14225]
- DTO96_100005: tRNA-His [K14226]
- DTO96_100028: tRNA-Ile [K14227]
- DTO96_100618: tRNA-Ile [K14227]
- DTO96_100885: tRNA-Ile [K14227]
- DTO96_101932: tRNA-Ile [K14227]
- DTO96_100067: tRNA-Leu [K14228]
- DTO96_100560: tRNA-Leu [K14228]
- DTO96_101464: tRNA-Leu [K14228]
- DTO96_102052: tRNA-Leu [K14228]
- DTO96_102105: tRNA-Leu [K14228]
- DTO96_102079: tRNA-Lys [K14229]
- DTO96_102080: tRNA-Lys [K14229]
- DTO96_100764: tRNA-Met [K14230]
- DTO96_101132: tRNA-Met [K14230]
- DTO96_101471: tRNA-Met [K14230]
- DTO96_100908: tRNA-Phe [K14231]
- DTO96_100007: tRNA-Pro [K14232]
- DTO96_102264: tRNA-Pro [K14232]
- DTO96_101437: tRNA-Ser [K14233]
- DTO96_101470: tRNA-Ser [K14233]
- DTO96_102087: tRNA-Ser [K14233]
- DTO96_100131: tRNA-Thr [K14234]
- DTO96_100326: tRNA-Thr [K14234]
- DTO96_100129: tRNA-Trp [K14235]
- DTO96_100133: tRNA-Tyr [K14236]
- DTO96_101006: tRNA-Val [K14237]
- DTO96_101008: tRNA-Val [K14237]
- DTO96_102443: tRNA-Val [K14237]

The pathway described above: Aminoacyl-tRNA biosynthesis - Ephemeroptericola cinctiostellae
KEGG pathway hyf00970
Class: Genetic Information Processing > Translation
